Organism: Dictyoglomus turgidum DSM 6724. Proteins placed by automatic annotation (unreviewed entries).

Sub-pathway: L-methionine from S-methyl-5-thio-alpha-D-ribose 1-phosphate
Step 1 of 6: S-methyl-5-thioribose-1-phosphate isomerase (EC 5.3.1.23). Genes: mtnA (Dtur_0929, B8E182)
  5-(methylsulfanyl)-alpha-D-ribose 1-phosphate = 5-(methylsulfanyl)-D-ribulose 1-phosphate [RHEA:19989]

Pathway: L-methionine biosynthesis via salvage pathway (amino-acid biosynthesis) in Dictyoglomus turgidum DSM 6724.
